Pathway: Metabolism of xenobiotics by cytochrome P450 - Microtus oregoni (creeping vole) (part 3 of 3)
KEGG pathway morg00980
Organism: Microtus oregoni (creeping vole) (Eukaryotes > Animals > Mammals > Rodents)
The steps and any description are KEGG's general ones. This genome's genes are matched to them by orthology.

Compounds on the reference map, across all species:
Nicotine; Naphthalene; 1,4-Naphthoquinone; Naphthalene-1,2-diol; 1,2-Dihydronaphthalene-1,2-diol; Chloroacetic acid; Trichloroethene; Aflatoxin B1; Chloral hydrate; Trichloroethanol; Benzo[a]pyrene; Bromobenzene; 1,2-Dibromoethane; TCE epoxide; Dichloroacetate; Trichloroacetate; Aflatoxin B1exo-8,9-epoxide-GSH; 2-Naphthol; 1-Naphthol; 1,1-Dichloroethylene; 1-Nitronaphthalene; 4-Bromophenol; 9-Hydroxybenzo[a]pyrene; 1,2-Naphthoquinone; 1,2-Dihydroxy-3,4-epoxy-1,2,3,4-tetrahydronaphthalene; 1,4-Dihydroxynaphthalene; (1R,2S)-Naphthalene 1,2-oxide; (1S,2R)-Naphthalene 1,2-oxide; 1-Nitrosonaphthalene; N-Hydroxy-1-aminonaphthalene; 1-Naphthylamine; (1R)-Hydroxy-(2R)-glutathionyl-1,2-dihydronaphthalene; (1S)-Hydroxy-(2S)-glutathionyl-1,2-dihydronaphthalene; (1R)-Glutathionyl-(2R)-hydroxy-1,2-dihydronaphthalene; (1R)-Hydroxy-(2R)-N-acetyl-L-cysteinyl-1,2-dihydronaphthalene; (1R)-N-Acetyl-L-cysteinyl-(2R)-hydroxy-1,2-dihydronaphthalene; (1S)-Hydroxy-(2S)-N-acetyl-L-cysteinyl-1,2-dihydronaphthalene; (1R,2R)-3-[(1,2-Dihydro-2-hydroxy-1-naphthalenyl)thio]-2-oxopropanoic acid; 1-Nitronaphthalene-5,6-oxide; 1-Nitro-5,6-dihydroxy-dihydronaphthalene; 1-Nitronaphthalene-7,8-oxide; 1-Nitro-7-hydroxy-8-glutathionyl-7,8-dihydronaphthalene; 1-Nitro-7-glutathionyl-8-hydroxy-7,8-dihydronaphthalene; 1-Nitro-5-hydroxy-6-glutathionyl-5,6-dihydronaphthalene; 1-Nitro-5-glutathionyl-6-hydroxy-5,6-dihydronaphthalene; Bromobenzene-3,4-oxide; Bromobenzene-2,3-oxide; 2-Bromophenol; Bromobenzene-2,3-dihydrodiol; 4-Bromocatechol; Bromobenzene-3,4-dihydrodiol; 4-Bromophenol-2,3-epoxide; 4-Bromo-3,5-cyclohexadiene-1,2-dione; 3,4-Dihydro-3-hydroxy-4-S-glutathionyl bromobenzene; 2,3-Dihydro-2-S-glutathionyl-3-hydroxy bromobenzene; Benzo[a]pyrene-9,10-oxide; Benzo[a]pyrene-7,8-oxide; Benzo[a]pyrene-4,5-oxide; Benzo[a]pyrene-7,8-dihydrodiol; Benzo[a]pyrene-7,8-dihydrodiol-9,10-oxide; 9-Hydroxybenzo[a]pyrene-4,5-oxide; 4,5-Dihydro-4-hydroxy-5-S-glutathionyl-benzo[a]pyrene; 7,8-Dihydro-7-hydroxy-8-S-glutathionyl-benzo[a]pyrene; 1,1-Dichloroethylene epoxide; 2,2-Dichloroacetaldehyde; Chloroacetyl chloride; 2,2-Dichloro-1,1-ethanediol; S-(2,2-Dichloro-1-hydroxy)ethyl glutathione; 2-S-Glutathionyl acetate; 2-(S-Glutathionyl)acetyl glutathione; S-(2-Chloroacetyl)glutathione; 2-(S-Glutathionyl)acetyl chloride; Chloral; Dichloroacetyl chloride; S-(1,2-Dichlorovinyl)glutathione; Trichloroethanol glucuronide; 2-Bromoacetaldehyde; S-(Formylmethyl)glutathione; Thiodiacetic acid; Thiodiacetic acid sulfoxide; Glutathione episulfonium ion; S-(2-Hydroxyethyl)glutathione; S-(2-Hydroxyethyl)-N-acetyl-L-cysteine; S-[2-(N7-Guanyl)ethyl]-N-acetyl-L-cysteine; 4-(N-Nitrosomethylamino)-1-(3-pyridyl)-1-butanone; Aflatoxin M1; 7,12-Dimethylbenz[a]anthracene; 1a,11b-Dihydro-4,9-dimethylbenz[a]anthra[3,4-b]oxirene; trans-3,4-Dihydro-3,4-dihydroxy-7,12-dimethylbenz[a]anthracene; (1aalpha,2beta,3alpha,11calpha)-1a,2,3,11c-Tetrahydro-6,11-dimethylbenzo[6,7]phenanthro[3,4-b]oxirene-2,3-diol; 7-Hydroxymethyl-12-methylbenz[a]anthracene; 7-Hydroxymethyl-12-methylbenz[a]anthracene sulfate; 4-[(Hydroxymethyl)nitrosoamino]-1-(3-pyridinyl)-1-butanone; 4-(Nitrosoamino)-1-(3-pyridinyl)-1-butanone; 4-Hydroxy-1-(3-pyridinyl)-1-butanone; 4-Hydroxy-4-(methylnitrosoamino)-1-(3-pyridinyl)-1-butanone; 4-Oxo-1-(3-pyridyl)-1-butanone; N-Nitrosomethanamine; 3-Succinoylpyridine; 4-(Methylnitrosamino)-1-(3-pyridyl)-1-butanol; 1-(Methylnitrosoamino)-4-(3-pyridinyl)-1,4-butanediol; 5-(3-Pyridyl)-2-hydroxytetrahydrofuran; gamma-Hydroxy-3-pyridinebutanoate; alpha-[3-[(Hydroxymethyl)nitrosoamino]propyl]-3-pyridinemethanol; alpha-[3-(Nitrosoamino)propyl]-3-pyridinemethanol; 1-(3-Pyridinyl)-1,4-butanediol; Aflatoxin Q1; Aflatoxin B1-exo-8,9-epoxide; Aflatoxin B1 diol; Aflatoxin B1 dialdehyde; 6-[2,3-Dihydroxy-1-(hydroxymethyl)propyl]-1,2-dihydro-7-hydroxy-9-methoxy-cyclopenta[c][1]benzopyran-3,4-dione; 1,2,3,4-Tetrahydro-alpha,7-dihydroxy-beta-(hydroxymethyl)-9-methoxy-3,4-dioxocyclopenta[c][1]benzopyran-6-propanal; alpha-(1,2-Dihydroxyethyl)-1,2,3,4-tetrahydro-7-hydroxy-9-methoxy-3,4-dioxocyclopenta[c][1]benzopyran-6-acetaldehyde; Aflatoxin-M1-8,9-epoxide; Aflatoxin B1-endo-8,9-epoxide; 4-(Methylnitrosamino)-1-(1-oxido-3-pyridinyl)-1-butanone; 4-(Methylnitrosamino)-1-(3-pyridyl-N-oxide)-1-butanol; 7,12-Dimethylbenz[a]anthracene 5,6-oxide; 4-(Methylnitrosamino)-1-(3-pyridyl)-1-butanol glucuronide; NNAL-N-glucuronide; trans-5,6-Dihydro-5,6-dihydroxy-7,12-dimethylbenz[a]anthracene
